Organism: Homo sapiens
Evidence: text mining, prediction, high-throughput screens or automatic expansion of pathway diagrams; not curated as such by hand

Text-mined or predicted regulation:
EGF (Pro-epidermal growth factor) acts on [this gene product] [BEL-Large-Corpus; PMID 17081983]
Transcription factors without a cited paper, each regulates transcription of [this gene product]: CEBPA, CTCF, EGR1, ESR1, TFAP2C [PAZAR, DoRothEA confidence D]; SPI1, STAT1 [HOCOMOCO, PAZAR, DoRothEA confidence C]
Phosphorylation at Ser2928 by EGF [BEL-Large-Corpus; PMID 17081983]

Target: HERC2
Identifier: O95714
Protein name: E3 ubiquitin-protein ligase HERC2